Organism: Tepidimonas taiwanensis LMG 22826, genome GCF_020162115.1 (Betaproteobacteria); 1 of 2 orthologous groups of one pathway present.

- AsnB, Asparagine synthetase B (glutamine-hydrolyzing) (COG0367; EC 6.3.5.4): LCC91_RS03290 (WP_143897943.1, 625 aa), LCC91_RS03335 (WP_143897935.1, 674 aa), LCC91_RS03380 (WP_043699817.1, 667 aa)
  L-aspartate + L-glutamine + ATP + H2O = L-asparagine + L-glutamate + AMP + diphosphate + H(+)
Not found in this genome: AsnA (COG2502)

Pathway or system: Asparagine biosynthesis.
